Target: C1QTNF9B
Organism: Homo sapiens
Evidence: text mining, prediction, high-throughput screens or automatic expansion of pathway diagrams; not curated as such by hand
Identifier: B2RNN3
Protein name: Complement C1q and tumor necrosis factor-related protein 9B

Text-mined or predicted regulation:
Transcription factors without a cited paper, each regulates transcription of C1QTNF9B: CEBPA [HOCOMOCO, JASPAR, PAZAR, DoRothEA confidence C]; CTCF, E2F1, ETS1, FOS, FOXP1, GATA2, GATA3, HNF4A, TFAP2C [PAZAR, DoRothEA confidence D]; RUNX1 [JASPAR, PAZAR, DoRothEA confidence C]